Organism: Oryza sativa ssp. indica
Source: MapMan bin assignment (PLAZA 5.0)

Chaperone (3):
OsR498G0307375900.01, OsR498G0816548500.01, OsR498G0917791500.01

MapMan bin: Protein translocation > chloroplast > outer envelope insertion system
Identifier: 23.1.1
Parent bin: Protein translocation > chloroplast
Child terms with annotated genes: Protein translocation > chloroplast > outer envelope insertion system > chaperone (AKR2) (3)
